Pathway: Polyketide sugar unit biosynthesis - Spirosoma pollinicola
KEGG pathway spir00523
Organism: Spirosoma pollinicola (Prokaryotes > Bacteria > Bacteroidota > Spirosoma)
Genes are placed on KEGG's reference pathway by orthology. The organism may not use every step.
Class: Metabolism > Metabolism of terpenoids and polyketides

dTDP-L-Rha biosynthesis, Glc-1P => dTDP-L-Rha (module M00793, complete in this genome)
1. D-Glucose 1-phosphate => dTDP-glucose. dTTP + D-Glucose 1-phosphate <=> Diphosphate + dTDP-glucose (R02328, EC 2.7.7.24). Catalysed by glucose-1-phosphate thymidylyltransferase: rfbA (CWM47_16025).
2. dTDP-glucose => dTDP-4-oxo-6-deoxy-D-glucose. dTDP-glucose <=> dTDP-4-oxo-6-deoxy-D-glucose + H2O (R06513, EC 4.2.1.46). Catalysed by dTDP-glucose 4,6-dehydratase: CWM47_12210, rfbB (CWM47_16020).
3. dTDP-4-oxo-6-deoxy-D-glucose <=> dTDP-4-dehydro-beta-L-rhamnose (R06514, EC 5.1.3.13). Catalysed by dTDP-4-dehydrorhamnose 3,5-epimerase: rfbC (CWM47_09330).
4. dTDP-4-dehydro-beta-L-rhamnose => dTDP-L-rhamnose. dTDP-L-rhamnose + NADP+ <=> dTDP-4-dehydro-beta-L-rhamnose + NADPH + H+ (R02777, EC 1.1.1.133). Catalysed by dTDP-4-dehydrorhamnose reductase: CWM47_26690.

Compounds on the reference map, across all species
D-Glucose 1-phosphate; dTDP-4-dehydro-beta-L-rhamnose; dTDP-glucose; dTDP-6-deoxy-beta-L-talose; dTDP-L-rhamnose; dTDP-4-amino-4,6-dideoxy-D-glucose; dTDP-D-glucuronate; dTDP-3,4-dioxo-2,6-dideoxy-D-glucose; dTDP-D-fucose; dTDP-4-dimethylamino-4,6-dideoxy-5-C-methyl-D-allose; dTDP-4-oxo-5-C-methyl-L-rhamnose; dTDP-4-amino-4,6-dideoxy-5-C-methyl-D-allose; dTDP-4-oxo-6-deoxy-D-glucose; dTDP-3-oxo-6-deoxy-D-glucose; dTDP-3-oxo-4,6-dideoxy-D-glucose; dTDP-3-amino-3,4,6-trideoxy-D-glucose; dTDP-D-desosamine; dTDP-6-deoxy-D-allose; dTDP-3-methyl-4-oxo-2,6-dideoxy-L-allose; dTDP-L-mycarose; Maltol; dTDP-L-megosamine; dTDP-L-olivose; dTDP-L-oleandrose; dTDP-4-oxo-2,6-dideoxy-D-glucose; dTDP-3-amino-3,6-dideoxy-D-glucose; dTDP-4-oxo-6-deoxy-D-allose; dTDP-4-oxo-2,6-dideoxy-L-mannose; dTDP-4-oxo-2,6-dideoxy-D-allose; dTDP-D-mycaminose; dTDP-3-amino-2,3,6-trideoxy-4-keto-D-glucose; dTDP-5-dimethyl-L-lyxose; dTDP-3-oxo-2,6-dideoxy-D-glucose; dTDP-2,6-dideoxy-D-kanosamine; dTDP-D-angolosamine; dTDP-4-oxo-2,3,6-trideoxy-D-glucose; dTDP-4-amino-2,3,4,6-tetradeoxy-D-glucose; dTDP-D-forosamine; dTDP-3-methyl-4-oxo-2,6-dideoxy-D-glucose; dTDP-3-amino-3,6-dideoxy-alpha-D-galactopyranose; dTDP-3-dimethylamino-3,6-dideoxy-alpha-D-galactopyranose; dTDP-3-dehydro-6-deoxy-alpha-D-galactopyranose; dTDP-3-acetamido-3,6-dideoxy-alpha-D-galactopyranose; dTDP-alpha-D-fucofuranose; dTDP-3-O-methyl-4-oxo-2,6-dideoxy-L-mannose; dTDP-3-N,N-dimethylamino-2,3,6-trideoxy-4-keto-D-glucose; dTDP-3-N,N-dimethylamino-4-oxo-2,3,6-trideoxy-L-allose; dTDP-4-hydroxyamino-4,6-dideoxy-alpha-D-glucose; dTDP-4-deoxy-4-thio-alpha-D-digitoxose; dTDP-3-O-methyl-beta-L-rhamnose; dTDP-4-oxo-alpha-D-xylose; dTDP-4-oxo-2-deoxy-alpha-D-pentos-2-ene; dTDP-4-oxo-2-deoxy-beta-L-xylose; dTDP-4-amino-2,4-dideoxy-beta-L-xylose; dTDP-4-methylamino-2,4-dideoxy-beta-L-xylose; dTDP-4-ethylamino-3-O-methyl-2,4-dideoxy-L-threo-pentopyranose; dTDP-3-methyl-4-oxo-alpha-D-ribopyranose; dTDP-madurosamine

Modules complete in this genome
* dTDP-L-Rha biosynthesis, Glc-1P => dTDP-L-Rha (M00793)

Related pathways
* Novobiocin biosynthesis; Amino sugar and nucleotide sugar metabolism; Streptomycin biosynthesis
